Organism: Mucilaginibacter paludis DSM 18603. Proteins placed by automatic annotation (unreviewed entries).

Sub-pathway: L-tryptophan from chorismate
Step 2 of 5: anthranilate phosphoribosyltransferase (EC 2.4.2.18). Genes: trpD (Mucpa_0533, H1Y1R6)
  N-(5-phospho-beta-D-ribosyl)anthranilate + diphosphate = 5-phospho-alpha-D-ribose 1-diphosphate + anthranilate [RHEA:11768]
Step 3 of 5: phosphoribosylanthranilate isomerase (EC 5.3.1.24). Genes: trpF (Mucpa_0532, H1Y1R5)
  N-(5-phospho-beta-D-ribosyl)anthranilate = 1-(2-carboxyphenylamino)-1-deoxy-D-ribulose 5-phosphate [RHEA:21540]
Step 4 of 5: indole-3-glycerol-phosphate synthase (EC 4.1.1.48). Genes: trpC (Mucpa_2215, H1YGS1)
  1-(2-carboxyphenylamino)-1-deoxy-D-ribulose 5-phosphate + H(+) = (1S,2R)-1-C-(indol-3-yl)glycerol 3-phosphate + CO2 + H2O [RHEA:23476]
Step 5 of 5: tryptophan synthase (EC 4.2.1.20). Genes: trpA (Mucpa_0530, H1Y1R3), trpB (Mucpa_0531, H1Y1R4)
  (1S,2R)-1-C-(indol-3-yl)glycerol 3-phosphate + L-serine = D-glyceraldehyde 3-phosphate + L-tryptophan + H2O [RHEA:10532]

Pathway: L-tryptophan biosynthesis (amino-acid biosynthesis) in Mucilaginibacter paludis DSM 18603.
